Organism: Chimaeribacter californicus. Proteins placed by automatic annotation (unreviewed entries).

Sub-pathway: glycerone phosphate from L-rhamnose
Step 1 of 3: L-rhamnose isomerase (EC 5.3.1.14). Genes: rhaA (CYR55_20090, A0A2N5DWL5)
  L-rhamnopyranose = L-rhamnulose [RHEA:23160]
Step 2 of 3: rhamnulokinase (EC 2.7.1.5). Genes: rhaB (CYR55_20085, A0A2N5DWL6)
  L-rhamnulose + ATP = L-rhamnulose 1-phosphate + ADP + H(+) [RHEA:20117]

Pathway: L-rhamnose degradation (carbohydrate degradation) in Chimaeribacter californicus.
